One subsystem of 16bestgem Saccharina japonica, a genome-scale metabolic model of Saccharina japonica: 3 reactions and 5 genes.

1. 4-Aminobutanoate:2-oxoglutarate aminotransferase
   4-aminobutanoate + 2-oxoglutarate ⇌ L-glutamate + succinate semialdehyde  (cytosol)
   Genes: SJ07892

2. L-Glutamate:NAD+ oxidoreductase (deaminating)
   NAD(P)+ + H2O + L-glutamate ⇌ NAD(P)H + 2-oxoglutarate + ammonium + H+  (cytosol)
   Genes: (SJ00250) or (SJ10621 and SJ20174)

3. Succinate-semialdehyde:NAD+ oxidoreductase
   succinate semialdehyde + H2O + NAD+ → succinate + NADH + 2 H+  (cytosol)
   Genes: SJ05897

Genes: SJ07892, SJ00250, SJ10621, SJ20174, SJ05897

Subsystem: GABA shunt